EMBL GEMs Marininema halotolerans DSM 45789: Cofactor and Prosthetic Group Biosynthesis
Organism: Marininema halotolerans DSM 45789
101 reactions and 94 genes.
The model file names no subsystems; reactions are grouped by the subsystem or pathway that their identifiers have in BiGG, VMH, KEGG or MetaCyc, so a group may be only a fragment of its pathway.

reaction | equation | compartment | EC | gene rule | PMID
ADCS: 4-amino-4-deoxychorismate synthase | Chorismate + L-Glutamine -> 4-amino-4-deoxychorismate + L-Glutamate | cytosol | 2.6.1.85 | WP_091837411.1 and WP_091837920.1 | -
ADCL: 4-aminobenzoate synthase | 4-amino-4-deoxychorismate -> 4-Aminobenzoate + H+ + Pyruvate | cytosol | 4.1.3.38 | WP_091837412.1 or WP_091839049.1 | -
DHPS2: Dihydropteroate synthase | 4-Aminobenzoate + 6-hydroxymethyl-dihydropterin pyrophosphate -> Dihydropteroate + Diphosphate | cytosol | 2.5.1.15 | WP_091838022.1 | -
DHFS: Dihydrofolate synthase | ATP + Dihydropteroate + L-Glutamate -> ADP + 7,8-Dihydrofolate + H+ + Phosphate | cytosol | 6.3.2.17 | WP_091838820.1 | -
DHFR: Dihydrofolate reductase | 7,8-Dihydrofolate + H+ + NADPH <-> NADP+ + 5,6,7,8-Tetrahydrofolate | cytosol | 1.5.1.3 | - | -
DXPS: 1-deoxy-D-xylulose 5-phosphate synthase | Glyceraldehyde 3-phosphate + H+ + Pyruvate -> CO2 + 1-deoxy-D-xylulose 5-phosphate | cytosol | 2.2.1.7 | WP_091838439.1 | -
DXPRIi: 1-deoxy-D-xylulose reductoisomerase | 1-deoxy-D-xylulose 5-phosphate + H+ + NADPH -> 2-C-methyl-D-erythritol 4-phosphate + NADP+ | cytosol | 1.1.1.267 | WP_091835288.1 | -
MEPCT: 2-C-methyl-D-erythritol 4-phosphate cytidylyltransferase | 2-C-methyl-D-erythritol 4-phosphate + CTP + H+ -> 4-(cytidine 5'-diphospho)-2-C-methyl-D-erythritol + Diphosphate | cytosol | 2.7.7.60 | WP_091834922.1 or WP_091837851.1 | -
CDPMEK: 4-(cytidine 5'-diphospho)-2-C-methyl-D-erythritol kinase | 4-(cytidine 5'-diphospho)-2-C-methyl-D-erythritol + ATP -> 2-phospho-4-(cytidine 5'-diphospho)-2-C-methyl-D-erythritol + ADP + H+ | cytosol | 2.7.1.148 | WP_091837966.1 | -
MECDPS: 2-C-methyl-D-erythritol 2,4-cyclodiphosphate synthase | 2-phospho-4-(cytidine 5'-diphospho)-2-C-methyl-D-erythritol -> 2-C-methyl-D-erythritol 2,4-cyclodiphosphate + CMP | cytosol | 4.6.1.12 | WP_091837850.1 | -
MECDPDH2: 2C-methyl-D-erythritol 2,4 cyclodiphosphate dehydratase | 2-C-methyl-D-erythritol 2,4-cyclodiphosphate + NADH -> 1-hydroxy-2-methyl-2-(E)-butenyl 4-diphosphate + H2O + NAD+ | cytosol | - | WP_091837448.1 | -
DMPPS: 1-hydroxy-2-methyl-2-(E)-butenyl 4-diphosphate reductase (dmpp) | H+ + 1-hydroxy-2-methyl-2-(E)-butenyl 4-diphosphate + NADH -> Dimethylallyl diphosphate + H2O + NAD+ | cytosol | 1.17.1.2 | WP_091833392.1 or WP_091838543.1 | -
DMATT: Dimethylallyltranstransferase | Dimethylallyl diphosphate + Isopentenyl diphosphate -> Geranyl diphosphate + Diphosphate | cytosol | 2.5.1.1 | WP_091838442.1 | -
GRTT: Geranyltranstransferase | Geranyl diphosphate + Isopentenyl diphosphate -> Farnesyl diphosphate + Diphosphate | cytosol | 2.5.1.10 | WP_091838442.1 | -
HEMEOS: Heme O synthase | Farnesyl diphosphate + H2O + Protoheme -> Heme O + Diphosphate | cytosol | 2.5.1.- | WP_091833371.1 | -
OCTDPS: Octaprenyl pyrophosphate synthase | Farnesyl diphosphate + 5 Isopentenyl diphosphate -> All-trans-Octaprenyl diphosphate + 5 Diphosphate | cytosol | 2.5.1.90 | - | -
DHNAOT: 1,4-dihydroxy-2-naphthoate octaprenyltransferase | 1,4-Dihydroxy-2-naphthoate + All-trans-Octaprenyl diphosphate -> 2-Demethylmenaquinone 8 + CO2 + H+ + Diphosphate | cytosol | - | - | -
AMMQT8_2: S-adenosylmethione:2-demethylmenaquinone methyltransferase | 2-Demethylmenaquinone 8 + S-Adenosyl-L-methionine -> S-Adenosyl-L-homocysteine + H+ + Menaquinone 8 | cytosol | - | WP_091837390.1 or WP_091838975.1 | -
ASPO4: L-aspartate oxidase | L-Aspartate + Menaquinone 8 -> H+ + Iminoaspartate + Menaquinol 8 | cytosol | - | WP_091834260.1 | -
QULNS: Quinolinate synthase | Dihydroxyacetone phosphate + Iminoaspartate -> 2 H2O + Phosphate + Quinolinate | cytosol | 2.5.1.72 | WP_091834488.1 | -
NNDPR: Nicotinate-nucleotide diphosphorylase (carboxylating) | 2 H+ + 5-Phospho-alpha-D-ribose 1-diphosphate + Quinolinate -> CO2 + Nicotinate D-ribonucleotide + Diphosphate | cytosol | 2.4.2.19 | WP_091834257.1 | -
UDCPDPS: Undecaprenyl diphosphate synthase | Farnesyl diphosphate + 8 Isopentenyl diphosphate -> 8 Diphosphate + Undecaprenyl diphosphate | cytosol | 2.5.1, 2.5.1.31, 2.5.1. | - | -
IPDDI: Isopentenyl-diphosphate D-isomerase | Isopentenyl diphosphate <-> Dimethylallyl diphosphate | cytosol | 5.3.3.2 | WP_091836844.1 | -
IPDPS: 1-hydroxy-2-methyl-2-(E)-butenyl 4-diphosphate reductase (ipdp) | H+ + 1-hydroxy-2-methyl-2-(E)-butenyl 4-diphosphate + NADH -> H2O + Isopentenyl diphosphate + NAD+ | cytosol | 1.17.1.2 | WP_091833392.1 or WP_091838543.1 | -
THZPSN: Thiazole phosphate synthesis | ATP + L-Cysteine + 1-deoxy-D-xylulose 5-phosphate + L-Tyrosine -> 4-Methyl-5-(2-phosphoethyl)-thiazole + L-Alanine + AMP + CO2 + H+ + H2O + Diphosphate + 4-Hydroxy-benzyl alcohol | cytosol | - | WP_091837587.1 or (WP_091834311.1 and WP_091837483.1) | -
TMPPP: Thiamine-phosphate diphosphorylase | 2-Methyl-4-amino-5-hydroxymethylpyrimidine diphosphate + 4-Methyl-5-(2-phosphoethyl)-thiazole + H+ -> Diphosphate + Thiamin monophosphate | cytosol | 2.5.1.3 | WP_091835978.1 or WP_091835984.1 or WP_091837735.1 | -
TMPK: Thiamine-phosphate kinase | ATP + Thiamin monophosphate -> ADP + Thiamine diphosphate | cytosol | 2.7.4.16 | WP_091838195.1 | -
TDP: Thiamin pyrophosphatase | H2O + Thiamine diphosphate -> H+ + Phosphate + Thiamin monophosphate | cytosol | 3.6.1.15 | WP_091832495.1 or WP_091837328.1 | -
GLUTRS: Glutamyl-tRNA synthetase | ATP + L-Glutamate + TRNA (Glu) -> AMP + L-Glutamyl-tRNA(Glu) + Diphosphate | cytosol | 6.1.1.24 | WP_091837848.1 | -
GLUTRR: Glutamyl-tRNA reductase | L-Glutamyl-tRNA(Glu) + H+ + NADPH -> L-Glutamate 1-semialdehyde + NADP+ + TRNA (Glu) | cytosol | 1.2.1.70 | WP_091839244.1 | -
G1SAT: Glutamate-1-semialdehyde aminotransferase | L-Glutamate 1-semialdehyde <-> 5-Amino-4-oxopentanoate | cytosol | 5.4.3.8 | WP_091839258.1 or WP_091839360.1 | -
PPBNGS: Porphobilinogen synthase | 2 5-Amino-4-oxopentanoate -> H+ + 2 H2O + Porphobilinogen | cytosol | 4.2.1.24 | WP_091839252.1 | -
HMBS: Hydroxymethylbilane synthase | H2O + 4 Porphobilinogen -> Hydroxymethylbilane + 4 Ammonium | cytosol | 4.3.1.8 | WP_091839248.1 | -
UPP3S: Uroporphyrinogen-III synthase | Hydroxymethylbilane -> H2O + Uroporphyrinogen III | cytosol | 4.2.1.75 | WP_091835066.1 | -
UPP3MT: Uroporphyrinogen methyltransferase | 2 S-Adenosyl-L-methionine + Uroporphyrinogen III -> 2 S-Adenosyl-L-homocysteine + Dihydrosirohydrochlorin + H+ | cytosol | 2.1.1.107 | WP_091835066.1 | -
SHCHD2: Sirohydrochlorin dehydrogenase (NAD) | Dihydrosirohydrochlorin + NAD+ -> H+ + NADH + Sirohydrochlorin | cytosol | 1.3.1.76 | WP_091836899.1 | -
SHCHF: Sirohydrochlorin ferrochelatase | Fe2+ + Sirohydrochlorin -> 3 H+ + Siroheme | cytosol | 4.99.1.4 | WP_091836899.1 | -
UPPDC1: Uroporphyrinogen decarboxylase (uroporphyrinogen III) | 4 H+ + Uroporphyrinogen III -> 4 CO2 + Coproporphyrinogen III | cytosol | 4.1.1.37 | WP_091836054.1 | -
CPPPGO: Coproporphyrinogen oxidase (O2 required) | Coproporphyrinogen III + 2 H+ + O2 -> 2 CO2 + 2 H2O + Protoporphyrinogen IX | cytosol | 1.3.3.3 | WP_091837683.1 or WP_091838969.1 | -
PPPGO: Protoporphyrinogen oxidase (aerobic) | 1.5 O2 + Protoporphyrinogen IX -> 3 H2O + Protoporphyrin | cytosol | 1.3.3.4 | WP_091832880.1 or WP_091836050.1 | -
FCLT: Ferrochelatase | Fe2+ + Protoporphyrin -> 2 H+ + Protoheme | cytosol | 4.99.1.1 | - | -
AMMQLT8: S-adenosylmethione:2-demthylmenaquinole methyltransferase (menaquinone 8) | 2-Demethylmenaquinol 8 + S-Adenosyl-L-methionine -> S-Adenosyl-L-homocysteine + H+ + Menaquinol 8 | cytosol | 2.1.1.163 | WP_091833673.1 or WP_091838975.1 | -
ASP1DC: Aspartate 1-decarboxylase | L-Aspartate + H+ -> Beta-Alanine + CO2 | cytosol | 4.1.1.15 | WP_091832224.1 or WP_091835428.1 or WP_091838714.1 | -
PANTS: Pantothenate synthase | Beta-Alanine + ATP + (R)-Pantoate -> AMP + H+ + (R)-Pantothenate + Diphosphate | cytosol | 6.3.2.1 | WP_091838711.1 | -
PNTK: Pantothenate kinase | ATP + (R)-Pantothenate -> D-4'-Phosphopantothenate + ADP + H+ | cytosol | 2.7.1.33 | WP_091836446.1 or WP_091837324.1 or WP_091838024.1 | -
PPNCL2: Phosphopantothenate-cysteine ligase | D-4'-Phosphopantothenate + CTP + L-Cysteine -> N-((R)-4-Phosphopantothenoyl)-L-cysteine + CMP + H+ + Diphosphate | cytosol | 6.3.2.5 | WP_091839389.1 | -
PPCDC: Phosphopantothenoylcysteine decarboxylase | N-((R)-4-Phosphopantothenoyl)-L-cysteine + H+ -> CO2 + Pantetheine 4'-phosphate | cytosol | 4.1.1.36 | WP_091834747.1 or WP_091839389.1 | -
PTPATi: Pantetheine-phosphate adenylyltransferase | ATP + H+ + Pantetheine 4'-phosphate -> Dephospho-CoA + Diphosphate | cytosol | 2.7.7.3 | WP_091834819.1 | -
DPCOAK: Dephospho-CoA kinase | ATP + Dephospho-CoA -> ADP + CoA + H+ | cytosol | 2.7.1.24 | WP_091836322.1 or WP_091836943.1 | -
ASPO3: L-aspartate oxidase | L-Aspartate + Ubiquinone-8 -> H+ + Iminoaspartate + Ubiquinol-8 | cytosol | - | WP_091834260.1 | -
ASPO5: L-aspartate oxidase | L-Aspartate + Fumarate -> H+ + Iminoaspartate + Succinate | cytosol | 1.5.99 | WP_091834260.1 | -
ASPO6: L-aspartate oxidase | L-Aspartate + O2 -> H+ + Hydrogen peroxide + Iminoaspartate | cytosol | 1.4.3.16 | WP_091834260.1 | -
BTS3r: Biotin synthase | Dethiobiotin + 2 Sulfur <-> Biotin + Hydrogen sulfide | cytosol | 2.8.1.6 | - | -
CPMPS: Cyclic pyranopterin monophosphate synthase | GTP + H2O -> Cyclic pyranopterin monophosphate + Diphosphate | cytosol | 4.1.99.18 | WP_091838163.1 and WP_091838165.1 | -
MPTS: Molybdopterin synthase | Cyclic pyranopterin monophosphate + Cu2+ + 2 MoaD Protein with thiocarboxylate -> 5 H+ + 2 MoaD Protein with carboxylate + Molybdopterin | cytosol | - | - | -
MPTSS: Molybdopterin synthase sulfurylase | ATP + H+ + MoaD Protein with carboxylate -> MoaD Protein with bound AMP + Diphosphate | cytosol | - | WP_091834311.1 | -
MOADSUx: MoaD sulfuration (nadh, assumed) | IscS with bound sulfur + MoaD Protein with bound AMP + NADH -> AMP + IscS sulfur acceptor protein + MoaD Protein with thiocarboxylate + NAD+ | cytosol | - | - | -
ICYSDS: ISC Cysteine desulfuration | L-Cysteine + IscS sulfur acceptor protein -> L-Alanine + IscS with bound sulfur | cytosol | - | WP_091834263.1 or WP_091839001.1 | -
MPTAT: Molybdopterin adenylyltransferase | ATP + H+ + Molybdopterin -> Adenylated molybdopterin + Diphosphate | cytosol | 2.7.7.75 | WP_091838166.1 | -
BMOCOS: Bis-molybdenum cofactor synthase | Molybdenum cofactor + Adenylated molybdopterin -> AMP + Bis-molybdenum cofactor + Cu2+ | cytosol | - | WP_091838162.1 | -
BMOGDS1: Bis-molybdopterin guanine dinucleotide synthase (single GDP) | Bis-molybdenum cofactor + GTP + H+ -> Bis-molybdopterin mono-guanine dinucleotide + Diphosphate | cytosol | - | WP_091837039.1 | -
BMOGDS2: Bis-molybdopterin guanine dinucleotide synthase | Bis-molybdopterin mono-guanine dinucleotide + GTP + H+ -> Bis-molybdopterin guanine dinucleotide + Diphosphate | cytosol | - | WP_091837039.1 | -
MOCOS: Molybdenum cofactor synthase | 2 H+ + Molybdate + Adenylated molybdopterin -> AMP + Cu2+ + H2O + Molybdenum cofactor | cytosol | - | WP_091838162.1 | -
DB4PS: 3,4-Dihydroxy-2-butanone-4-phosphate synthase | D-Ribulose 5-phosphate -> 3,4-dihydroxy-2-butanone 4-phosphate + Formate + H+ | cytosol | 4.1.99.12 | WP_091838317.1 | -
RBFSa: Riboflavin synthase | 4-(1-D-Ribitylamino)-5-aminouracil + 3,4-dihydroxy-2-butanone 4-phosphate -> 6,7-Dimethyl-8-(1-D-ribityl)lumazine + 2 H2O + Phosphate | cytosol | 2.5.1.78 | WP_091838315.1 or (WP_091838315.1 and WP_091838318.1) | -
RBFSb: Riboflavin synthase | 2 6,7-Dimethyl-8-(1-D-ribityl)lumazine -> 4-(1-D-Ribitylamino)-5-aminouracil + Riboflavin | cytosol | 2.5.1.9 | WP_091838315.1 or (WP_091838315.1 and WP_091838318.1) | -
RBFK: Riboflavin kinase | ATP + Riboflavin -> ADP + FMN + H+ | cytosol | 2.7.1.26 | WP_091835747.1 | -
FMNAT: FMN adenylyltransferase | ATP + FMN + H+ -> FAD + Diphosphate | cytosol | 2.7.7.2 | WP_091835747.1 | -
FMNRx: FMN reductase | FMN + H+ + NADH -> Reduced FMN + NAD+ | cytosol | 1.5.1.42 | WP_091836757.1 | -
GTHRDHpp: Glutathione hydralase (periplasmic) | Reduced glutathione + H2O -> Cys-Gly + L-Glutamate | periplasm | 3.4.19, 3.4.19.13 | - | -
GTPCI: GTP cyclohydrolase I | GTP + H2O -> 2-Amino-4-hydroxy-6-(erythro-1,2,3-trihydroxypropyl)dihydropteridine triphosphate + Formate + H+ | cytosol | 3.5.4.16 | WP_091837542.1 or WP_091838573.1 | -
DNTPPA: Dihydroneopterin triphosphate pyrophosphatase | 2-Amino-4-hydroxy-6-(erythro-1,2,3-trihydroxypropyl)dihydropteridine triphosphate + H2O -> Dihydroneopterin monophosphate + H+ + Diphosphate | cytosol | 3.6.1.67 | WP_091835457.1 or WP_091835713.1 | -
DNMPPA: Dihydroneopterin monophosphate dephosphorylase | Dihydroneopterin monophosphate + H2O -> Dihydroneopterin + Phosphate | cytosol | 3.6.1.- | WP_091835457.1 or WP_091835713.1 or WP_091837328.1 | -
DHNPA2r: Dihydroneopterin aldolase reversible | Dihydroneopterin <-> 6-hydroxymethyl dihydropterin + Glycolaldehyde | cytosol | 4.1.2.25 | WP_091832905.1 | -
HPPK2: 6-hydroxymethyl-dihydropterin pyrophosphokinase | 6-hydroxymethyl dihydropterin + ATP -> 6-hydroxymethyl-dihydropterin pyrophosphate + AMP + H+ | cytosol | 2.7.6.3 | WP_091837916.1 | -
GTPCII2: GTP cyclohydrolase II (25drapp) | GTP + 3 H2O -> 2,5-Diamino-6-(ribosylamino)-4-(3H)-pyrimidinone 5'-phosphate + Formate + 2 H+ + Diphosphate | cytosol | 3.5.4.25 | - | -
DHPPDA2: Diaminohydroxyphosphoribosylaminopryrimidine deaminase (25drapp) | 2,5-Diamino-6-(ribosylamino)-4-(3H)-pyrimidinone 5'-phosphate + H+ + H2O -> 5-Amino-6-(5'-phosphoribosylamino)uracil + Ammonium | cytosol | 3.5.4.26 | WP_091838499.1 | -
APRAUR: 5-amino-6-(5-phosphoribosylamino)uracil reductase | 5-Amino-6-(5'-phosphoribosylamino)uracil + H+ + NADPH -> 5-Amino-6-(5'-phosphoribitylamino)uracil + NADP+ | cytosol | 1.1.1.193 | WP_091838499.1 | -
PMDPHT: Pyrimidine phosphatase | 5-Amino-6-(5'-phosphoribitylamino)uracil + H2O -> 4-(1-D-Ribitylamino)-5-aminouracil + Phosphate | cytosol | 3.1.3.- | - | -
GTPDPK: GTP diphosphokinase | ATP + GTP -> AMP + Guanosine 3'-diphosphate 5'-triphosphate + H+ | cytosol | 2.7.6.5 | WP_091836686.1 | -
GDPTPDP: Guanosine 3'-diphosphate 5'-triphosphate 3'-diphosphatase | Guanosine 3'-diphosphate 5'-triphosphate + H2O -> GTP + Diphosphate | cytosol | 3.1.7.2 | - | -
HMPK1: Hydroxymethylpyrimidine kinase (ATP) | 4-Amino-5-hydroxymethyl-2-methylpyrimidine + ATP -> 4-Amino-2-methyl-5-phosphomethylpyrimidine + ADP + H+ | cytosol | 2.7.1.49 | WP_091835984.1 | -
PMPK: Phosphomethylpyrimidine kinase | 4-Amino-2-methyl-5-phosphomethylpyrimidine + ATP -> 2-Methyl-4-amino-5-hydroxymethylpyrimidine diphosphate + ADP | cytosol | 2.7.4.7 | WP_091835984.1 | -
2MAHMP: 2-Methyl-4-amino-5-hydroxymethylpyrimidine diphosphatase | 2-Methyl-4-amino-5-hydroxymethylpyrimidine diphosphate + H2O -> 4-Amino-2-methyl-5-phosphomethylpyrimidine + H+ + Phosphate | cytosol | - | WP_091832495.1 or WP_091837328.1 | -
ICHORS: Isochorismate synthase | Chorismate <-> Isochorismate | cytosol | 5.4.4.2 | WP_091838634.1 | -
MOHMT: 3-methyl-2-oxobutanoate hydroxymethyltransferase | 3-Methyl-2-oxobutanoate + H2O + 5,10-Methylenetetrahydrofolate -> 2-Dehydropantoate + 5,6,7,8-Tetrahydrofolate | cytosol | 2.1.2.11 | WP_091838757.1 | -
DPR: 2-dehydropantoate 2-reductase | 2-Dehydropantoate + H+ + NADPH -> NADP+ + (R)-Pantoate | cytosol | 1.1.1.169 | WP_091834574.1 or WP_091836982.1 or WP_091837321.1 | -
NADDP: NAD diphosphatase | H2O + NAD+ -> AMP + 2 H+ + NMN | cytosol | 3.6.1.9 | WP_091837173.1 | -
NMNAT: Nicotinamide-nucleotide adenylyltransferase | ATP + H+ + NMN -> NAD+ + Diphosphate | cytosol | 2.7.7.18 | WP_091837068.1 | -
NADK: NAD kinase | ATP + NAD+ -> ADP + H+ + NADP+ | cytosol | 2.7.1.23 | WP_091838430.1 | -
NADS1: NAD synthase (nh3) | ATP + Deamino-NAD+ + Ammonium -> AMP + H+ + NAD+ + Diphosphate | cytosol | 6.3.1.5 | WP_091834355.1 or WP_091837334.1 | -
NNAM: Nicotinamidase | H2O + Nicotinamide -> Nicotinate + Ammonium | cytosol | 3.5.1.19 | WP_091837518.1 | -
PYDXNK: Pyridoxine kinase | ATP + Pyridoxine -> ADP + H+ + Pyridoxine 5'-phosphate | cytosol | 2.7.1.35 | - | -
PDX5POi: Pyridoxine 5'-phosphate oxidase | O2 + Pyridoxine 5'-phosphate -> Hydrogen peroxide + Pyridoxal 5'-phosphate | cytosol | 1.4.3.5 | WP_091838123.1 | -
ALATA_D2: D-alanine transaminase | D-Alanine + Pyridoxal 5'-phosphate -> Pyridoxamine 5'-phosphate + Pyruvate | cytosol | - | - | -
PYAM5PO: Pyridoxamine 5'-phosphate oxidase | H2O + O2 + Pyridoxamine 5'-phosphate -> Hydrogen peroxide + Ammonium + Pyridoxal 5'-phosphate | cytosol | 1.4.3.5 | WP_091838123.1 | -
RNMK: Ribosylnicotinamide kinase | ATP + N Ribosylnicotinamide C11H15N2O5 -> ADP + H+ + NMN | cytosol | 2.7.1.22 | WP_091837810.1 | -
SUCBZS: O-succinylbenzoate-CoA synthase | 2-Succinyl-6-hydroxy-2,4-cyclohexadiene-1-carboxylate -> H2O + O-Succinylbenzoate | cytosol | 4.2.1.113 | WP_091833510.1 | -
SUCBZL: O-succinylbenzoate-CoA ligase | ATP + CoA + O-Succinylbenzoate -> AMP + Diphosphate + O-Succinylbenzoyl-CoA | cytosol | 6.2.1.26 | WP_091834432.1 | -
DHNCOAS: 1,4-dihydroxy-2-napthoyl-CoA synthase | H+ + O-Succinylbenzoyl-CoA -> 1,4-dihydroxy-2-napthoyl-CoA + H2O | cytosol | - | - | -
DHNCOAT: 1,4-dihydroxy-2-napthoyl-CoA thioesterase | 1,4-dihydroxy-2-napthoyl-CoA + H2O -> CoA + 1,4-Dihydroxy-2-naphthoate + H+ | cytosol | - | WP_091836909.1 | -

Genes: WP_091832495.1, WP_091837328.1, WP_091837412.1, WP_091839049.1, WP_091837411.1, WP_091837920.1, WP_091833673.1, WP_091838975.1, WP_091837390.1, WP_091838499.1, WP_091832224.1, WP_091835428.1, WP_091838714.1, WP_091834260.1, WP_091838162.1, WP_091837039.1, WP_091837966.1, WP_091838163.1, WP_091838165.1, WP_091837683.1, WP_091838969.1, WP_091838317.1, WP_091838820.1, WP_091836909.1, WP_091832905.1, WP_091838022.1, WP_091838442.1, WP_091833392.1, WP_091838543.1, WP_091835457.1, WP_091835713.1, WP_091836322.1, WP_091836943.1, WP_091834574.1, WP_091836982.1, WP_091837321.1, WP_091835288.1, WP_091838439.1, WP_091835747.1, WP_091836757.1, WP_091839258.1, WP_091839360.1, WP_091839244.1, WP_091837848.1, WP_091837542.1, WP_091838573.1, WP_091836686.1, WP_091833371.1, WP_091839248.1, WP_091835984.1, WP_091837916.1, WP_091838634.1, WP_091834263.1, WP_091839001.1, WP_091836844.1, WP_091837448.1, WP_091837850.1, WP_091834922.1, WP_091837851.1, WP_091838757.1, WP_091838166.1, WP_091834311.1, WP_091837173.1, WP_091838430.1, WP_091834355.1, WP_091837334.1, WP_091837068.1, WP_091837518.1, WP_091834257.1, WP_091838711.1, WP_091838123.1, WP_091836446.1, WP_091837324.1, WP_091838024.1, WP_091839252.1, WP_091834747.1, WP_091839389.1, WP_091832880.1, WP_091836050.1, WP_091834819.1, WP_091834488.1, WP_091838315.1, WP_091838318.1, WP_091837810.1, WP_091836899.1, WP_091834432.1, WP_091833510.1, WP_091837587.1, WP_091837483.1, WP_091838195.1, WP_091835978.1, WP_091837735.1, WP_091835066.1, WP_091836054.1